A KEGG organism pathway
Organism: Burkholderia glumae BGR1 (Prokaryotes > Bacteria > Betaproteobacteria > Burkholderia)
The steps and any description are KEGG's general ones. This genome's genes are matched to them by orthology.

Reaction sequence 1
(1) Acetyl-CoA + Oxaloacetate <=> Citrate. Citrate + CoA <=> Acetyl-CoA + H2O + Oxaloacetate (R00351, EC 2.3.3.1, 2.3.3.5). Catalysed by citrate synthase: bglu_2g08280; 2-methylcitrate synthase: bglu_2g21700.
(2) Citrate <=> cis-Aconitate. Citrate <=> cis-Aconitate + H2O (R01325, EC 4.2.1.3). Catalysed by aconitate hydratase 2 / 2-methylisocitrate dehydratase: bglu_2g14740; aconitate hydratase A / 2-methylisocitrate dehydratase: bglu_2g08170, bglu_2g19350.
(3) cis-Aconitate <=> Isocitrate. Isocitrate <=> cis-Aconitate + H2O (R01900, EC 4.2.1.3). Catalysed by aconitate hydratase 2 / 2-methylisocitrate dehydratase: bglu_2g14740; aconitate hydratase A / 2-methylisocitrate dehydratase: bglu_2g08170, bglu_2g19350.
(4) Isocitrate => Glyoxylate. Isocitrate <=> Succinate + Glyoxylate (R00479, EC 4.1.3.1). Catalysed by isocitrate/methylisocitrate lyase: bglu_1g12420.
(5) Acetyl-CoA + Glyoxylate <=> (S)-Malate. (S)-Malate + CoA <=> Acetyl-CoA + H2O + Glyoxylate (R00472, EC 2.3.3.9). Catalysed by malate synthase: bglu_2g07500.
(6) (S)-Malate <=> Oxaloacetate. (S)-Malate + NAD+ <=> Oxaloacetate + NADH + H+ (R00342, EC 1.1.1.37). Catalysed by malate dehydrogenase: bglu_2g08210.

Further reactions
Acetyl-CoA => Acetoacetyl-CoA. 2 Acetyl-CoA <=> CoA + Acetoacetyl-CoA (R00238, EC 2.3.1.9). Catalysed by acetyl-CoA C-acetyltransferase: bglu_1g14720, bglu_1g15930, bglu_1g32390.
Acetoacetyl-CoA => (R)-3-Hydroxybutanoyl-CoA. (R)-3-Hydroxybutanoyl-CoA + NADP+ <=> Acetoacetyl-CoA + NADPH + H+ (R01977, EC 1.1.1.36). Catalysed by acetoacetyl-CoA reductase: bglu_1g14730, bglu_2g20290.
(R)-Methylmalonyl-CoA <=> Succinyl-CoA (R00833, EC 5.4.99.2). Catalysed by methylmalonyl-CoA mutase: bglu_2p0650.
2-Phosphoglycolate => Glycolate. 2-Phosphoglycolate + H2O <=> Glycolate + Orthophosphate (R01334, EC 3.1.3.18). Catalysed by phosphoglycolate phosphatase: bglu_1g04410, bglu_1g09420, bglu_2g10880.
Glycolate + Oxygen <=> Glyoxylate + Hydrogen peroxide (R00475, EC 1.1.3.15). Catalysed by glycolate dehydrogenase FAD-linked subunit: bglu_1g06170; glycolate dehydrogenase FAD-binding subunit: bglu_1g06160; glycolate dehydrogenase iron-sulfur subunit: bglu_1g06150.
Hydrogen peroxide => Oxygen. 2 Hydrogen peroxide <=> Oxygen + 2 H2O (R00009, EC 1.11.1.6). Catalysed by catalase: bglu_1g00120, bglu_1g22650, bglu_2g19650.
Glyoxylate + L-Glutamate => 2-Oxoglutarate + Glycine. Glycine + 2-Oxoglutarate <=> Glyoxylate + L-Glutamate (R00372, EC 2.6.1.-). Catalysed by 2-aminoadipate transaminase: bglu_1g26860, bglu_2g18730.
Glyoxylate => Glycine. L-Alanine + Glyoxylate <=> Pyruvate + Glycine (R00369, EC 2.6.1.-). Catalysed by 2-aminoadipate transaminase: bglu_1g26860, bglu_2g18730.
Glycine => L-Serine. 5,10-Methylenetetrahydrofolate + Glycine + H2O <=> Tetrahydrofolate + L-Serine (R00945, EC 2.1.2.1). Catalysed by glycine hydroxymethyltransferase: bglu_1g06780, bglu_2g03230.
Hydroxypyruvate => D-Glycerate. D-Glycerate + NAD+ <=> Hydroxypyruvate + NADH + H+ (R01388, EC 1.1.1.81). Catalysed by glyoxylate/hydroxypyruvate/2-ketogluconate reductase: bglu_1g09330, bglu_1g16250; glyoxylate/hydroxypyruvate reductase: bglu_1g32580, bglu_2g10310.
Hydroxypyruvate => D-Glycerate. D-Glycerate + NADP+ <=> Hydroxypyruvate + NADPH + H+ (R01392, EC 1.1.1.79, 1.1.1.81). Catalysed by glyoxylate/hydroxypyruvate/2-ketogluconate reductase: bglu_1g09330, bglu_1g16250; glyoxylate/hydroxypyruvate reductase: bglu_1g32580, bglu_2g10310.
Glycine => Ammonia. Glycine + Tetrahydrofolate + NAD+ <=> 5,10-Methylenetetrahydrofolate + Ammonia + CO2 + NADH + H+ (R01221, EC 1.4.1.27). Catalysed by glycine cleavage system P protein (glycine dehydrogenase): bglu_1g01010; dihydrolipoyl dehydrogenase: bglu_1g19920, bglu_1g24790, bglu_2g02670; glycine cleavage system T protein (aminomethyltransferase): bglu_1g01030; glycine cleavage system H protein: bglu_1g01020.
Glyoxylate => 2-Hydroxy-3-oxopropanoate. 2 Glyoxylate <=> 2-Hydroxy-3-oxopropanoate + CO2 (R00013, EC 4.1.1.47). Catalysed by tartronate-semialdehyde synthase: bglu_1g13920.
Oxalate => Formate. Oxalate <=> Formate + CO2 (R00522, EC 4.1.1.2). Catalysed by oxalate decarboxylase: bglu_1g07960.
Formate <=> CO2. Formate + NAD+ <=> H+ + CO2 + NADH (R00519, EC 1.17.1.9). Catalysed by formate dehydrogenase major subunit: bglu_1g08580, bglu_2g08630, bglu_2g08640; formate dehydrogenase iron-sulfur subunit: bglu_1g08590, bglu_2g08650; formate dehydrogenase subunit delta: bglu_1g08570; formate dehydrogenase subunit gamma: bglu_1g08600, bglu_2g08660.
Glycolate <=> Glyoxylate. Glycolate + NADP+ <=> Glyoxylate + NADPH + H+ (R00465, EC 1.1.1.79). Catalysed by glyoxylate/hydroxypyruvate/2-ketogluconate reductase: bglu_1g09330, bglu_1g16250; glyoxylate/hydroxypyruvate reductase: bglu_1g32580, bglu_2g10310.
Glycolate => Glyoxylate. Glycolate + Acceptor <=> Glyoxylate + Reduced acceptor (R00476, EC 1.1.99.14). Catalysed by glycolate dehydrogenase FAD-linked subunit: bglu_1g06170; glycolate dehydrogenase FAD-binding subunit: bglu_1g06160; glycolate dehydrogenase iron-sulfur subunit: bglu_1g06150.
L-Glutamate => L-Glutamine. ATP + L-Glutamate + Ammonia <=> ADP + Orthophosphate + L-Glutamine (R00253, EC 6.3.1.2). Catalysed by glutamine synthetase: bglu_1g25000, bglu_1g25110.
Hydroxypyruvate <=> 2-Hydroxy-3-oxopropanoate (R01394, EC 5.3.1.22). Catalysed by hydroxypyruvate isomerase: bglu_1g13910.
D-Glycerate <=> 2-Hydroxy-3-oxopropanoate. D-Glycerate + NAD+ <=> 2-Hydroxy-3-oxopropanoate + NADH + H+ (R01745, EC 1.1.1.60). Catalysed by 2-hydroxy-3-oxopropionate reductase: bglu_1g13900.
D-Glycerate <=> 2-Hydroxy-3-oxopropanoate. D-Glycerate + NADP+ <=> 2-Hydroxy-3-oxopropanoate + NADPH + H+ (R01747, EC 1.1.1.60). Catalysed by 2-hydroxy-3-oxopropionate reductase: bglu_1g13900.
D-Glycerate => 2-Phospho-D-glycerate. D-Glycerate + ATP <=> 2-Phospho-D-glycerate + ADP (R08572, EC 2.7.1.165). Catalysed by glycerate 2-kinase: bglu_1g13480.
Acetate => Acetyl-CoA. ATP + Acetate + CoA <=> AMP + Diphosphate + Acetyl-CoA (R00235, EC 6.2.1.1). Catalysed by acetyl-CoA synthetase: bglu_1g11900, bglu_1g25360, bglu_2g06270.
4-Hydroxy-2-oxoglutarate <=> Pyruvate + Glyoxylate (R00470, EC 4.1.3.42). Catalysed by 2-dehydro-3-deoxyphosphogluconate aldolase / (4S)-4-hydroxy-2-oxoglutarate aldolase: bglu_1g05530.
N-Formylderivatives => Formate. N-Formyl-L-glutamate + H2O <=> Formate + L-Glutamate (R00525, EC 3.5.1.68). Catalysed by N-formylglutamate deformylase: bglu_1g25150.
N-Formylderivatives => Formate. 10-Formyltetrahydrofolate + H2O <=> Formate + Tetrahydrofolate (R00944, EC 3.5.1.10). Catalysed by formyltetrahydrofolate deformylase: bglu_1g16780, bglu_1g31110, bglu_2g05930.
N-Formylderivatives => Formate. L-Formylkynurenine + H2O <=> Formate + L-Kynurenine (R01959, EC 3.5.1.9). Catalysed by arylformamidase: bglu_1g29380.
meso-Tartaric acid <=> 2-Hydroxy-3-oxosuccinate. meso-Tartaric acid + NAD+ <=> 2-Hydroxy-3-oxosuccinate + NADH + H+ (R02545, EC 1.1.1.93). Catalysed by tartrate dehydrogenase/decarboxylase / D-malate dehydrogenase: bglu_2g00150.
(R,R)-Tartaric acid <=> 2-Hydroxy-3-oxosuccinate. (R,R)-Tartaric acid + NAD+ <=> 2-Hydroxy-3-oxosuccinate + NADH + H+ (R06180, EC 1.1.1.93). Catalysed by tartrate dehydrogenase/decarboxylase / D-malate dehydrogenase: bglu_2g00150.

The pathway described above: Glyoxylate and dicarboxylate metabolism - Burkholderia glumae BGR1
KEGG pathway bgl00630
Class: Metabolism > Carbohydrate metabolism

Modules complete in this genome
Glyoxylate cycle (M00012)
Glycine cleavage system (M00621)
